Organism: Eubacterium siraeum DSM 15702, genome GCA_025150425.1 (Clostridia); 4 of 11 orthologous groups of one pathway present.

- SsnA, Cytosine deaminase (COG0402; EC 3.5.4.1): NQ549_03065 (UWP25843.1, 431 aa)
- Upp, Uracil phosphoribosyltransferase (COG0035; EC 2.4.2.9): NQ549_10940 (UWP25034.1, 214 aa)
- Udk, Uridine kinase (COG0572; EC 2.7.1.48): NQ549_01605 (UWP25558.1, 312 aa)
- Udp, Uridine phosphorylase (COG2820; EC 2.4.2.3): NQ549_04610 (UWP26125.1, 264 aa)
Not found in this genome: Cdd (COG0295), PyrR (COG2065), DeoA (COG0213), NrdB (COG0208), NrdA (COG0209), Tdk (COG1435), URH1 (COG1957)

Pathway or system: Pyrimidine salvage.
